L-lysine biosynthesis via DAP pathway in Sphingomonas panacisoli

Class: Amino-acid biosynthesis. Proteins placed by automatic annotation (unreviewed entries).

Sub-pathway: (S)-tetrahydrodipicolinate from L-aspartate
Step 1 of 4: aspartate kinase (EC 2.7.2.4). Genes: FPZ24_00580 (A0A5B8LGA3)
  L-aspartate + ATP = 4-phospho-L-aspartate + ADP [RHEA:23776]
Step 2 of 4: aspartate-semialdehyde dehydrogenase (EC 1.2.1.11). Genes: asd (FPZ24_07500, A0A5B8LH21)
  L-aspartate 4-semialdehyde + phosphate + NADP(+) = 4-phospho-L-aspartate + NADPH + H(+) [RHEA:24284]
Step 3 of 4: 4-hydroxy-tetrahydrodipicolinate synthase (EC 4.3.3.7). Genes: dapA (FPZ24_08350, A0A5B8LIR4)
  L-aspartate 4-semialdehyde + pyruvate = (2S,4S)-4-hydroxy-2,3,4,5-tetrahydrodipicolinate + H2O + H(+) [RHEA:34171]
Step 4 of 4: 4-hydroxy-tetrahydrodipicolinate reductase (EC 1.17.1.8). Genes: dapB (FPZ24_15060, A0A5B8LKE6)
  (S)-2,3,4,5-tetrahydrodipicolinate + NAD(+) + H2O = (2S,4S)-4-hydroxy-2,3,4,5-tetrahydrodipicolinate + NADH + H(+) [RHEA:35323]
  (S)-2,3,4,5-tetrahydrodipicolinate + NADP(+) + H2O = (2S,4S)-4-hydroxy-2,3,4,5-tetrahydrodipicolinate + NADPH + H(+) [RHEA:35331]

Sub-pathway: LL-2,6-diaminopimelate from (S)-tetrahydrodipicolinate (succinylase route)
Step 1 of 3: 2,3,4,5-tetrahydropyridine-2,6-dicarboxylate N-succinyltransferase (EC 2.3.1.117). Genes: dapD (FPZ24_12540, A0A5B8LJ14)
  (S)-2,3,4,5-tetrahydrodipicolinate + succinyl-CoA + H2O = (S)-2-succinylamino-6-oxoheptanedioate + CoA [RHEA:17325]
Step 3 of 3: succinyl-diaminopimelate desuccinylase (EC 3.5.1.18). Genes: dapE (FPZ24_06255, A0A5B8LH79)
  N-succinyl-(2S,6S)-2,6-diaminopimelate + H2O = (2S,6S)-2,6-diaminopimelate + succinate [RHEA:22608]

Sub-pathway: DL-2,6-diaminopimelate from LL-2,6-diaminopimelate
Step 1 of 1: diaminopimelate epimerase (EC 5.1.1.7). Genes: dapF (FPZ24_15465, A0A5B8LKM7)
  (2S,6S)-2,6-diaminopimelate = meso-2,6-diaminopimelate [RHEA:15393]

Sub-pathway: L-lysine from DL-2,6-diaminopimelate
Step 1 of 1: diaminopimelate decarboxylase (EC 4.1.1.20). Genes: lysA (FPZ24_14755, A0A5B8LK94)
  meso-2,6-diaminopimelate + H(+) = L-lysine + CO2 [RHEA:15101]
